Protein lipoylation via exogenous pathway in Anatilimnocola aggregata

Class: Protein modification. Proteins placed by automatic annotation (unreviewed entries).

Other members. Genes: lplA (ETAA8_67570, A0A517YMZ7)
